Heme A biosynthesis in Planococcus donghaensis

Class: Porphyrin-containing compound metabolism. Proteins placed by automatic annotation (unreviewed entries).

Sub-pathway: heme A from heme O
Step 1 of 1: heme a synthase (EC 1.17.99.9). Genes: ctaA (BCM40_05195, A0A1C7EHF7)
  Fe(II)-heme o + 2 A + H2O = Fe(II)-heme a + 2 AH2 [RHEA:63388]
